Clusters of the STRING functional association network
Organism: Pseudomonas citronellolis

Mixed, incl. Conserved TM helix, and Cobalamin adenosyltransferase: yvqK, fixL_1, panE_1, ANI13558.1, ANI13559.1, mscS_1
Crp-type HTH domain, and Polysaccharide transport: anr_2, crp_1, anr_3, ANI14863.1, cadC, ntcA_3, ntcA_2, fnr_1, ANI18554.1, ANI16322.1, ANI16323.1, crp_3
Crp-type HTH domain: anr_2, crp_1, anr_3, ntcA_3, ntcA_2, fnr_1, crp_3
Mixed, incl. PepSY domain, and Cellulose binding: ANI12523.1, yabI, ANI13216.1, ANI13914.1, ANI14499.1, ANI14500.1, qseB_1, phoQ_1, phoQ_2, phoP, ANI16344.1, mltB_4, ANI16345.1, ANI16346.1, ANI18029.1
Nucleotide excision repair, and DNA topoisomerase, type IIA-like domain superfamily: gyrB, uvrD, uvrA_1, yacG, gyrA, uvrB, uvrC, uvrA_2, ligA, ligB, rep
Mixed, incl. DedA family, and Positive regulation of lipid biosynthetic process: yabI, ANI13216.1, phoQ_2, phoP, ANI16344.1
PepSY domain, and Cellulose binding: ANI14499.1, ANI14500.1, qseB_1, phoQ_1, ANI18029.1
Mixed, incl. RNA polymerase sigma factor 54 interaction domain, and Ammonium Transporter Family: vnfA_1, ANI12729.1, ANI12788.1, zraR_1, zraS_1, ANI13375.1, rpoN, ANI13576.1, zraR_2, amtB_1, ANI14771.1, norR2_1, zraR_5, fhlA, ANI15508.1, glnB, amtB_2, tyrR_2, glnD, zraR_9, prpR, glnE, ANI17925.1, ANI17926.1, ANI17927.1, glnL, glnG, amtB_3, glnK
DNA excision: uvrD, uvrA_1, uvrB, uvrC, uvrA_2
RNA polymerase sigma factor 54 interaction domain, and DNA-directed RNA polymerase: vnfA_1, ANI12729.1, ANI12788.1, zraR_1, zraS_1, ANI13375.1, rpoN, ANI13576.1, zraR_2, ANI14771.1, norR2_1, zraR_5, tyrR_2, zraR_9, prpR
Sigma-54 interaction domain, ATP-binding site 1, and DNA-directed RNA polymerase: ANI12788.1, zraR_1, zraS_1, ANI13375.1, rpoN, zraR_2, ANI14771.1, zraR_5, tyrR_2, zraR_9
Mixed, incl. Regulation of cell projection assembly, and Positive regulation of cellular catabolic process: zraR_1, zraS_1, ANI13375.1, rpoN, zraR_9
Mixed, incl. Regulation of nitrogen utilization, and Ammonium Transporter Family: amtB_1, glnB, amtB_2, glnD, glnE, ANI17925.1, ANI17926.1, ANI17927.1, glnL, glnG, amtB_3, glnK
Ammonium Transporter Family, and Nitrogen regulatory protein PII: amtB_1, glnB, amtB_2, amtB_3, glnK
Domain of unknown function DUF4124, and Nitrogen fixation: ANI17925.1, ANI17926.1, ANI17927.1, glnL, glnG
Mixed, incl. Nickel cation transport, and Tetratricopeptide repeat: ANI15537.1, ANI15538.1, ANI18503.1, ANI15539.1, ANI15540.1, ANI15541.1, ANI15542.1, corA_2, ANI18077.1, ANI18078.1
Mixed, incl. Tetratricopeptide repeat, and Iron-containing redox enzyme: ANI15537.1, ANI15538.1, ANI18503.1, ANI15539.1, ANI15540.1
Mixed, incl. Phosphate ion transport, and Polyphosphate kinase activity: paaI_1, ppk, ppx, ANI18365.1, pitA_2, ANI13580.1, phnE_1, phnE_2, phnC, phnD, phnN, pstS_2, serB_1, uhpC, ANI15995.1, ANI15996.1, paaI_2, ANI15998.1, ANI15999.1, pstB_1, pstA_1, pstC_1, pstS_1, kdpE, kdpD, kdpC, kdpB, kdpA, ANI16177.1, kup, rimO, ANI16731.1, tsaA_2, ANI18075.1, ANI18167.1, phoB, phoR, corC_3, phoU, pstB_2, pstA_2, pstC_2, pstS_3
Mixed, incl. Phosphate ion transport, and Polyphosphate kinase activity: ppk, ppx, ANI18365.1, pitA_2, ANI13580.1, phnE_1, phnE_2, phnC, phnD, phnN, pstS_2, ANI15996.1, pstB_1, pstA_1, pstC_1, pstS_1, kdpE, kdpD, kdpC, kdpB, kdpA, ANI16177.1, kup, rimO, ANI16731.1, tsaA_2, ANI18075.1, ANI18167.1, phoB, phoR, corC_3, phoU, pstB_2, pstA_2, pstC_2, pstS_3
Phosphate ion transport, and Polyphosphate kinase activity: ppk, ppx, phnE_1, phnE_2, phnC, phnD, phnN, pstS_2, ANI15996.1, pstB_1, pstA_1, pstC_1, pstS_1, ANI18075.1, ANI18167.1, phoB, phoR, corC_3, phoU, pstB_2, pstA_2, pstC_2, pstS_3
Phosphate ion transport, and Polyphosphate kinase activity: ppk, ppx, pstS_2, ANI15996.1, pstB_1, pstA_1, pstC_1, pstS_1, ANI18075.1, ANI18167.1, phoB, phoR, corC_3, phoU, pstB_2, pstA_2, pstC_2, pstS_3
Phosphate ion transport: pstS_2, pstB_1, pstA_1, pstC_1, pstS_1, phoU, pstB_2, pstA_2, pstC_2, pstS_3
PBP domain, and Inorganic phosphate transmembrane transporter activity: pstS_2, pstB_1, pstA_1, pstC_1, pstS_1
ABC-type phosphonate transporter activity, and Guanylate kinase homologues.: phnE_1, phnE_2, phnC, phnD, phnN
Mixed, incl. Potassium transport, and Methylthiotransferase: kdpE, kdpD, kdpC, kdpB, kdpA, ANI16177.1, kup, rimO, ANI16731.1, tsaA_2
P-type potassium transmembrane transporter activity, and UspA: kdpE, kdpD, kdpC, kdpB, kdpA
Mixed, incl. Acyl-coenzyme A thioesterase 13, and Sugar phosphate transporter: paaI_1, serB_1, uhpC, ANI15995.1, paaI_2, ANI15998.1, ANI15999.1
Mixed, incl. Acetate transport, and Magnesium transporter MgtE: mcp4_1, polC, ANI16590.1, actP-2, yjcH_2
Mixed, incl. Fatty acid ligase activity, and Long-chain fatty acyl-CoA binding: pctC_3, ureR_3, lcfB_2, ANI16017.1, ANI17881.1
DNA replication, and Chromosomal replication initiator protein DnaA: dnaA, dnaN, recF_1, dnaG, holA, holB, dnaX, dnaQ, rnhA, ANI16090.1, rpoS, dnaE, hda, holC, dnaB
Mixed, incl. Ras family, and Protoglobin: ANI16456.1, ANI16457.1, ANI16458.1, gchK, ANI16460.1
Mixed, incl. PQQ biosynthesis, and PQQ-dependent dehydrogenase, methanol/ethanol family: ANI14738.1, ANI14739.1, rcsC_3, yijE_4, degU_1, ANI14743.1, ybhR_2, drrA_3, ANI18435.1, ANI14746.1, pipB2_1, exaA, qgdA_2, ANI14764.1, ANI14765.1, gloB_4, qedA, pqqB, pqqC, pqqD, moaA_3, ptpA, acoR_1, ANI14896.1, epr, lodB, ANI14900.1, qgdA_1, ANI15518.1, qhnDH, ANI15520.1, ANI18501.1
Mixed, incl. PQQ biosynthesis, and PQQ-dependent dehydrogenase, methanol/ethanol family: ANI14738.1, ANI14739.1, rcsC_3, ANI14743.1, ybhR_2, drrA_3, ANI18435.1, ANI14746.1, pipB2_1, exaA, qgdA_2, ANI14764.1, ANI14765.1, gloB_4, qedA, pqqB, pqqC, pqqD, moaA_3, ptpA, qgdA_1
Mixed, incl. PQQ-dependent type I alcohol dehydrogenase, and Lactonase, 7-bladed beta propeller: ANI14743.1, ybhR_2, drrA_3, ANI18435.1, ANI14746.1, exaA, qgdA_2, ANI14764.1, ANI14765.1, gloB_4, qedA
Mixed, incl. PQQ-dependent type I alcohol dehydrogenase, and Immunoglobulin E-set: exaA, qgdA_2, ANI14764.1, ANI14765.1, gloB_4, qedA
DNA polymerase III complex: dnaN, holA, holB, dnaE, holC
Mixed, incl. Lactonase, 7-bladed beta propeller, and ABC-2 type transporter: ANI14743.1, ybhR_2, drrA_3, ANI18435.1, ANI14746.1
PQQ biosynthesis: pqqB, pqqC, pqqD, moaA_3, ptpA
Mixed, incl. 4Fe4S-binding SPASM domain, and Amine dehydrogenase activity: ANI14896.1, epr, lodB, ANI15518.1, qhnDH, ANI15520.1, ANI18501.1
Mostly uncharacterized, incl. DNA integration, and Inovirus Gp2: iutA, dhmA_1, uhpA, bioK, betI_1, arcA_1, ANI12644.1, ANI15339.1, ANI15373.1, ANI15381.1, ANI15531.1, ureR_2, ANI15802.1, ANI16157.1, ANI16200.1, A9C11_20515, ANI16213.1, ANI16214.1, ANI16291.1, ANI18576.1, ANI17174.1, nemR_1, slyD, ANI17184.1, yihG_2, ANI17472.1, ANI17473.1, ANI17475.1, ANI17476.1, ANI17532.1, ANI17887.1
